Organism: Rattus norvegicus (translated from human by orthology)

Regulation collected from pathway and interaction resources:
1. Signalling regulators without a cited paper, each activates [this gene product]: Acsm3 [Cui2007, Wang]
2. A0A8I5ZMQ8 regulates transcription of [this gene product] [PAZAR, ReMap, DoRothEA confidence B; PMID 21795385]
3. A6HC66 regulates transcription of [this gene product] [PAZAR, ReMap, DoRothEA confidence B; PMID 21447827]
4. A6JNT8 regulates transcription of [this gene product] [PAZAR; PMID 19505939]
5. Esr1 regulates transcription of [this gene product] [HTRIdb, PAZAR, ReMap, DoRothEA confidence B; PMID 18414489]
6. Esr2 regulates transcription of [this gene product] [PAZAR; PMID 21235772]
7. Ets1 regulates transcription of [this gene product] [PAZAR, ReMap, DoRothEA confidence B; PMID 20019798]
8. Foxp3 regulates transcription of [this gene product] [HTRIdb; PMID 20554955]
9. Gata2 (Endothelial transcription factor GATA-2) regulates transcription of [this gene product] [PAZAR, ReMap, DoRothEA confidence B; PMID 21808000]
10. Hnf4a regulates transcription of [this gene product] [PAZAR, ReMap, DoRothEA confidence B; PMID 21646355]
11. Mitf regulates transcription of [this gene product] [ARACNe-GTEx, PAZAR, ReMap, DoRothEA confidence B; PMID 21258399]
12. Tal1 regulates transcription of [this gene product] [PAZAR, ReMap, DoRothEA confidence B; PMID 21795385]
13. Binding partners, no direction known: A0A0G2K0E4 [HPRD, SPIKE; PMID 16713569]; A0A8I5ZLV3 [HPRD, SPIKE; PMID 16713569]; A0A8I5ZY85 [HPRD, SPIKE; PMID 11782456, 16713569]; A0A8I5ZYG7 [HPRD, SPIKE; PMID 16713569]; A0A8I6GAS1 [HPRD, SPIKE; PMID 16713569]; A6HIY5 [HPRD, SPIKE; PMID 16713569]; Alg13 [HPRD, SPIKE; PMID 16713569, 17145710]; Cbfa2t2 [HPRD, SPIKE; PMID 16713569]; ENSRNOG00000068861 [HPRD, SPIKE; PMID 16713569]; Ecm1 [HPRD, SPIKE; PMID 16713569]; Efemp1 [HPRD, SPIKE; PMID 16713569]; Hdac1 [BioGRID, HINT; PMID 17150957, 23752268, 26496610, 33961781]; Psma3 [HPRD, SPIKE; PMID 16713569]; Rbfox2 [HPRD, SPIKE; PMID 16713569]; Zmynd8 [HPRD, SPIKE; PMID 16713569]

Target: Rere
Identifier: Q62901
Protein name: Arginine-glutamic acid dipeptide repeats protein